Glycerol degradation via glycerol kinase pathway in Hydnomerulius pinastri MD-312

Class: Polyol metabolism. Proteins placed by automatic annotation (unreviewed entries).

Other members. Genes: HYDPIDRAFT_177899 (A0A0C9W8B0)
